One subsystem of AGORA2 Mogibacterium timidum ATCC 33093, a genome-scale metabolic model of Mogibacterium timidum ATCC 33093, version 2.01: 107 reactions and 104 genes.
Reactions are grouped by the subsystem they have in other AGORA2 strains.

- ATP + H2O → ADP + H+ + phosphate in the cytoplasm. Demand for ATP, Cytosolic, no gene assigned.
- → DNA replication in the cytoplasm. DNA replication, encoded by (g.212219.CDS.1128 or g.212219.CDS.1178) and unknown gene and g.212219.CDS.184 and g.212219.CDS.467 and g.212219.CDS.166 and g.212219.CDS.695 and g.212219.CDS.798 and unknown gene and g.212219.CDS.1447 and g.212219.CDS.334 and unknown gene and g.212219.CDS.1531 and g.212219.CDS.1641 and (g.212219.CDS.447 or g.212219.CDS.226) and g.212219.CDS.1561 and g.212219.CDS.34 and unknown gene and g.212219.CDS.545 and g.212219.CDS.1237 and g.212219.CDS.880 and (g.212219.CDS.600 or g.212219.CDS.1457) and g.212219.CDS.1170 and g.212219.CDS.746.
- → Protein biosynthesis in the cytoplasm. Protein biosynthesis, encoded by g.212219.CDS.393 and g.212219.CDS.1488 and g.212219.CDS.1140 and g.212219.CDS.1227 and g.212219.CDS.1538 and g.212219.CDS.1260 and g.212219.CDS.1410 and g.212219.CDS.1129 and unknown gene and g.212219.CDS.875 and g.212219.CDS.1638 and g.212219.CDS.588 and g.212219.CDS.110 and g.212219.CDS.1184 and g.212219.CDS.1027 and g.212219.CDS.748 and (g.212219.CDS.660 or g.212219.CDS.116 or g.212219.CDS.902) and g.212219.CDS.49 and g.212219.CDS.1079 and g.212219.CDS.1116 and g.212219.CDS.1335 and g.212219.CDS.1189 and g.212219.CDS.1005 and unknown gene and g.212219.CDS.1245 and g.212219.CDS.1137 and g.212219.CDS.986 and g.212219.CDS.367 and g.212219.CDS.698 and g.212219.CDS.126 and g.212219.CDS.1288 and g.212219.CDS.767 and g.212219.CDS.1514 and g.212219.CDS.1259 and g.212219.CDS.752 and unknown gene and g.212219.CDS.1362 and g.212219.CDS.87 and g.212219.CDS.1415 and g.212219.CDS.1088 and g.212219.CDS.89 and g.212219.CDS.560 and g.212219.CDS.261 and g.212219.CDS.1474 and g.212219.CDS.1024 and g.212219.CDS.866 and unknown gene and g.212219.CDS.897 and unknown gene and g.212219.CDS.1010 and g.212219.CDS.1230 and g.212219.CDS.967 and g.212219.CDS.1399 and g.212219.CDS.1142 and g.212219.CDS.744 and g.212219.CDS.793 and g.212219.CDS.836 and g.212219.CDS.1186 and g.212219.CDS.489 and g.212219.CDS.363 and g.212219.CDS.665 and g.212219.CDS.1334 and g.212219.CDS.645 and g.212219.CDS.1292 and g.212219.CDS.1146 and unknown gene and g.212219.CDS.1051 and g.212219.CDS.1224 and g.212219.CDS.969 and g.212219.CDS.179 and g.212219.CDS.80 and g.212219.CDS.1058 and g.212219.CDS.28 and g.212219.CDS.1132 and g.212219.CDS.1225 and g.212219.CDS.479 and g.212219.CDS.861.
- → RNA transcription in the cytoplasm. RNA transcription, encoded by unknown gene and g.212219.CDS.499 and g.212219.CDS.794 and g.212219.CDS.1310 and g.212219.CDS.1149 and g.212219.CDS.824 and unknown gene and g.212219.CDS.1078 and unknown gene and g.212219.CDS.896 and g.212219.CDS.975 and unknown gene and g.212219.CDS.692.
Boundary reactions, cytoplasm, leaves the system: 5-Methylthio-D-ribose; L-homocysteine; teichuronic acid (GlcA + GalNac, 45 repeating unit).
Boundary reactions, cytoplasm, both ways: 4,5-dihydroxy-2,3-pentanedione; Produced biomass; Peptidoglycan polymer (n-1 subunits).
Boundary reactions, extracellular, both ways: 2-Demethylmenaquinone 8; 4-Aminobutanoate; 4-Aminobenzoate; Acetate; L-alanine; L-alanyl-L-aspartate; L-alanyl-L-glutamine; L-alanyl-L-glutamate; L-alanylglycine; L-alanyl-L-histidine; L-alanyl-L-leucine; L-alanyl-L-threonine; Allantoin; L-arginine; Arsenobetaine; arsenite; arsenate; L-aspartate; calcium(2+); Cadmium; L-cysteinylglycine; Chloride; Carbon dioxide; Co2+; chromate; cytosine; Cu2+; Cytidine; Dephospho-CoA; Fe2+; Fe3+; Folate; Formate; L-glutamine; L-glutamate; Glycine; Glycyl-L-asparagine; Glycyl-L-aspartate; glycine betaine; Glycerol; Gly-Cys; Glycyl-L-glutamine; Glycyl-L-glutamate; Glycylleucine; Glycyl-L-methionine; Glycylphenylalanine; Glycylproline; Glycyl-L-tyrosine; Guanosine; Oxidized glutathione; GTP; Guanine; proton; Water; Hg2+; L-histidine; Hypoxanthine; L-isoleucine; potassium; L-lactate; L-leucine; L-lysine; L-methionine; L-methionyl-L-alanine; magnesium; Mn2+; Menaquinone 8; Sodium; Nicotinate; Ammonium; O2; octadecanoate (n-C18:0); phenylacetate; Lead; L-phenylalanine; Protoheme; hydrogenphosphate; (R)-Pantothenate; L-proline; Putrescine; Pyridoxamine; Pyridoxal; Pyridoxine; Ubiquinone-8; Riboflavin; L-serine; Siroheme; sulfate; Spermidine; Succinate; Thiamin; Thymidine; L-tryptophan; L-tyrosine; uracil; L-valine; Zinc.

Genes: g.212219.CDS.1128, g.212219.CDS.1178, g.212219.CDS.184, g.212219.CDS.467, g.212219.CDS.166, g.212219.CDS.695, g.212219.CDS.798, g.212219.CDS.1447, g.212219.CDS.334, g.212219.CDS.1531, g.212219.CDS.1641, g.212219.CDS.447, g.212219.CDS.226, g.212219.CDS.1561, g.212219.CDS.34, g.212219.CDS.545, g.212219.CDS.1237, g.212219.CDS.880, g.212219.CDS.600, g.212219.CDS.1457, g.212219.CDS.1170, g.212219.CDS.746, g.212219.CDS.393, g.212219.CDS.1488, g.212219.CDS.1140, g.212219.CDS.1227, g.212219.CDS.1538, g.212219.CDS.1260, g.212219.CDS.1410, g.212219.CDS.1129, g.212219.CDS.875, g.212219.CDS.1638, g.212219.CDS.588, g.212219.CDS.110, g.212219.CDS.1184, g.212219.CDS.1027, g.212219.CDS.748, g.212219.CDS.660, g.212219.CDS.116, g.212219.CDS.902, g.212219.CDS.49, g.212219.CDS.1079, g.212219.CDS.1116, g.212219.CDS.1335, g.212219.CDS.1189, g.212219.CDS.1005, g.212219.CDS.1245, g.212219.CDS.1137, g.212219.CDS.986, g.212219.CDS.367, g.212219.CDS.698, g.212219.CDS.126, g.212219.CDS.1288, g.212219.CDS.767, g.212219.CDS.1514, g.212219.CDS.1259, g.212219.CDS.752, g.212219.CDS.1362, g.212219.CDS.87, g.212219.CDS.1415, g.212219.CDS.1088, g.212219.CDS.89, g.212219.CDS.560, g.212219.CDS.261, g.212219.CDS.1474, g.212219.CDS.1024, g.212219.CDS.866, g.212219.CDS.897, g.212219.CDS.1010, g.212219.CDS.1230, g.212219.CDS.967, g.212219.CDS.1399, g.212219.CDS.1142, g.212219.CDS.744, g.212219.CDS.793, g.212219.CDS.836, g.212219.CDS.1186, g.212219.CDS.489, g.212219.CDS.363, g.212219.CDS.665, g.212219.CDS.1334, g.212219.CDS.645, g.212219.CDS.1292, g.212219.CDS.1146, g.212219.CDS.1051, g.212219.CDS.1224, g.212219.CDS.969, g.212219.CDS.179, g.212219.CDS.80, g.212219.CDS.1058, g.212219.CDS.28, g.212219.CDS.1132, g.212219.CDS.1225, g.212219.CDS.479, g.212219.CDS.861, g.212219.CDS.499, g.212219.CDS.794, g.212219.CDS.1310, g.212219.CDS.1149, g.212219.CDS.824, g.212219.CDS.1078, g.212219.CDS.896, g.212219.CDS.975, g.212219.CDS.692

Subsystem: Exchange/demand reaction